A KEGG organism pathway
Organism: Desulfitobacterium hafniense DCB-2 (Prokaryotes > Bacteria > Clostridia > Desulfitobacterium)
The steps and any description are KEGG's general ones. This genome's genes are matched to them by orthology.

Reaction sequence 1
Step 1: 5-(2-Hydroxyethyl)-4-methylthiazole => 4-Methyl-5-(2-phosphooxyethyl)thiazole. ATP + 5-(2-Hydroxyethyl)-4-methylthiazole <=> ADP + 4-Methyl-5-(2-phosphooxyethyl)thiazole (R04448, EC 2.7.1.50). Catalysed by hydroxyethylthiazole kinase: Dhaf_2519.
Step 2: New starting compound: 4-Amino-5-hydroxymethyl-2-methylpyrimidine => 4-Amino-2-methyl-5-(phosphooxymethyl)pyrimidine. ATP + 4-Amino-5-hydroxymethyl-2-methylpyrimidine <=> ADP + 4-Amino-2-methyl-5-(phosphooxymethyl)pyrimidine (R03471, EC 2.7.1.49). Catalysed by hydroxymethylpyrimidine/phosphomethylpyrimidine kinase: Dhaf_2522.
Step 3: 4-Amino-2-methyl-5-(phosphooxymethyl)pyrimidine => 4-Amino-5-hydroxymethyl-2-methylpyrimidine diphosphate. ATP + 4-Amino-2-methyl-5-(phosphooxymethyl)pyrimidine <=> ADP + 4-Amino-5-hydroxymethyl-2-methylpyrimidine diphosphate (R04509, EC 2.7.4.7). Catalysed by hydroxymethylpyrimidine/phosphomethylpyrimidine kinase: Dhaf_2522.
Step 4: 4-Amino-5-hydroxymethyl-2-methylpyrimidine diphosphate + 4-Methyl-5-(2-phosphooxyethyl)thiazole => Thiamin monophosphate. 4-Amino-5-hydroxymethyl-2-methylpyrimidine diphosphate + 4-Methyl-5-(2-phosphooxyethyl)thiazole <=> Diphosphate + Thiamin monophosphate (R03223, EC 2.5.1.3). Catalysed by thiamine-phosphate pyrophosphorylase: Dhaf_2520.

Reaction sequence 2 (genes listed for only part of it)
Step 1: Glycine + NAD+ => ADP-5-ethyl-4-methylthiazole-2-carboxylate. Reaction R12026. No gene is listed for this step.
Step 2: ADP-5-ethyl-4-methylthiazole-2-carboxylate => 2-(2-Carboxy-4-methylthiazol-5-yl)ethyl phosphate. Reaction R10711. No gene is listed for this step.
Step 3: New starting compound: Aminoimidazole ribotide => 4-Amino-2-methyl-5-(phosphooxymethyl)pyrimidine. Aminoimidazole ribotide + S-Adenosyl-L-methionine <=> 4-Amino-2-methyl-5-(phosphooxymethyl)pyrimidine + 5'-Deoxyadenosine + L-Methionine + Formate + CO (R03472, EC 4.1.99.17). Catalysed by phosphomethylpyrimidine synthase: Dhaf_2518.
Step 4: 4-Amino-2-methyl-5-(phosphooxymethyl)pyrimidine => 4-Amino-5-hydroxymethyl-2-methylpyrimidine diphosphate. Reaction R04509 (Dhaf_2522), as in step 3 of reaction sequence 1.
Step 5: 4-Amino-5-hydroxymethyl-2-methylpyrimidine diphosphate + 2-(2-Carboxy-4-methylthiazol-5-yl)ethyl phosphate => Thiamin monophosphate. 4-Amino-5-hydroxymethyl-2-methylpyrimidine diphosphate + 2-(2-Carboxy-4-methylthiazol-5-yl)ethyl phosphate <=> Thiamin monophosphate + Diphosphate + CO2 (R10712, EC 2.5.1.3). Catalysed by thiamine-phosphate pyrophosphorylase: Dhaf_2520.
Step 6: Thiamin monophosphate => Thiamin diphosphate. Reaction R00617. No gene is listed for this step.

Further reactions
- Thiamin monophosphate => Thiamine. Thiamin monophosphate + H2O <=> Thiamine + Orthophosphate (R02135, EC 3.1.3.1, 3.1.3.100). Catalysed by alkaline phosphatase: Dhaf_0924; ribosome biogenesis GTPase / thiamine phosphate phosphatase: Dhaf_2897, Dhaf_3843.
- Thiamine => Thiamin diphosphate. ATP + Thiamine <=> AMP + Thiamin diphosphate (R00619, EC 2.7.6.2). Catalysed by thiamine pyrophosphokinase: Dhaf_3841.
- Thiamin diphosphate => Thiamin monophosphate. Thiamin diphosphate + H2O <=> Thiamin monophosphate + Orthophosphate (R00615, EC 3.6.1.15, 3.6.1.-). Catalysed by nucleoside-triphosphatase: Dhaf_4258; ribosome biogenesis GTPase / thiamine phosphate phosphatase: Dhaf_2897, Dhaf_3843.
- Thiamin diphosphate => Thiamin triphosphate. Thiamin diphosphate + ADP <=> Thiamin triphosphate + AMP (R11319, EC 2.7.4.3). Catalysed by adenylate kinase: Dhaf_0443.
- D-Glyceraldehyde 3-phosphate + Pyruvate => 1-Deoxy-D-xylulose 5-phosphate. Pyruvate + D-Glyceraldehyde 3-phosphate <=> 1-Deoxy-D-xylulose 5-phosphate + CO2 (R05636, EC 2.2.1.7). Catalysed by 1-deoxy-D-xylulose-5-phosphate synthase: Dhaf_3488.
- [Enzyme]-cysteine + L-Cysteine => [Enzyme]-S-sulfanylcysteine. [Enzyme]-cysteine + L-Cysteine <=> [Enzyme]-S-sulfanylcysteine + L-Alanine (R07460, EC 2.8.1.7). Catalysed by cysteine desulfurase: Dhaf_3581.

This pathway is Thiamine metabolism - Desulfitobacterium hafniense DCB-2.
KEGG pathway dhd00730
Class: Metabolism > Metabolism of cofactors and vitamins

Modules complete in this genome
- Thiamine salvage pathway, HMP/HET => TMP (M00899)
